Organism: Hoeflea phototrophica DFL-43. Proteins placed by automatic annotation (unreviewed entries).

Member: magnesium-protoporphyrin IX monomethyl ester (oxidative) cyclase (EC 1.14.13.81). Genes: acsF (HPDFL43_04056, A9DA86)
  Mg-protoporphyrin IX 13-monomethyl ester + 3 NADPH + 3 O2 + 2 H(+) = 3,8-divinyl protochlorophyllide a + 3 NADP(+) + 5 H2O [RHEA:33235]
Member: 3,8-divinyl protochlorophyllide a 8-vinyl-reductase (NADPH) (EC 1.3.1.75). Genes: HPDFL43_06090 (A9D501)
  protochlorophyllide a + NADP(+) = 3,8-divinyl protochlorophyllide a + NADPH + H(+) [RHEA:48884]

Pathway: chlorophyll biosynthesis (porphyrin-containing compound metabolism) in Hoeflea phototrophica DFL-43.
